Organism: Halothermothrix orenii H 168. Proteins placed by automatic annotation (unreviewed entries).

Sub-pathway: UDP from UMP (UMPK route)
Step 1 of 1: UMP kinase (EC 2.7.4.22). Genes: pyrH (Hore_07670, B8CW55)
  UMP + ATP = UDP + ADP [RHEA:24400]

Sub-pathway: CTP from UDP
Step 2 of 2: CTP synthase (glutamine hydrolyzing) (EC 6.3.4.2). Genes: pyrG (Hore_18060, B8CZ36)
  UTP + L-glutamine + ATP + H2O = CTP + L-glutamate + ADP + phosphate + 2 H(+) [RHEA:26426]
  L-glutamine + H2O = L-glutamate + NH4(+) [RHEA:15889]
  UTP + NH4(+) + ATP = CTP + ADP + phosphate + 2 H(+) [RHEA:16597]

Pathway: CTP biosynthesis via de novo pathway (pyrimidine metabolism) in Halothermothrix orenii H 168.
